Heme O biosynthesis in Nitrospirillum viridazoti CBAmc

Class: Porphyrin-containing compound metabolism. Proteins placed by automatic annotation (unreviewed entries).

Sub-pathway: heme O from protoheme
Step 1 of 1: heme o synthase (EC 2.5.1.141). Genes: ctaB (Y958_10670, A0A248JSL5)
  heme b + (2E,6E)-farnesyl diphosphate + H2O = Fe(II)-heme o + diphosphate [RHEA:28070]
